EMBL GEMs Brevundimonas viscosa CGMCC 1 10683: Transport, Inner Membrane
Organism: Brevundimonas viscosa CGMCC 1 10683
98 reactions and 24 genes.
The model file names no subsystems; reactions are grouped by the subsystem or pathway that their identifiers have in BiGG, VMH, KEGG or MetaCyc, so a group may be only a fragment of its pathway.

1. 1,2 diacylglycerol transport via flipping (periplasm to cytoplasm, n-C14:0)
   1,2-Diacyl-sn-glycerol (ditetradecanoyl, n-C14:0) [periplasm] => 1,2-Diacyl-sn-glycerol (ditetradecanoyl, n-C14:0) [cytosol]

2. 1,2 diacylglycerol transport via flipping (periplasm to cytoplasm, n-C16:0)
   1,2-Diacyl-sn-glycerol (dihexadecanoyl, n-C16:0) [periplasm] => 1,2-Diacyl-sn-glycerol (dihexadecanoyl, n-C16:0) [cytosol]

3. 2-Acyl-sn-glycero-3-phosphatidate (n-C12:0) transporter via facilitated diffusion (periplasm)
   2-dodecanoyl-sn-glycerol 3-phosphate [periplasm] => 2-dodecanoyl-sn-glycerol 3-phosphate [cytosol]

4. 2-Acyl-sn-glycero-3-phosphatidate (n-C14:1) transporter via facilitated diffusion (periplasm)
   2-tetradec-7-enoyl-sn-glycerol 3-phosphate [periplasm] => 2-tetradec-7-enoyl-sn-glycerol 3-phosphate [cytosol]

5. 2-Acyl-sn-glycero-3-phosphatidate (n-C16:1) transporter via facilitated diffusion (periplasm)
   2-hexadec-9-enoyl-sn-glycerol 3-phosphate [periplasm] => 2-hexadec-9-enoyl-sn-glycerol 3-phosphate [cytosol]

6. 2-Acyl-sn-glycero-3-phosphoethanolamine (n-C12:0) transporter via facilitated diffusion (periplasm)
   2-Acyl-sn-glycero-3-phosphoethanolamine (n-C12:0) [periplasm] => 2-Acyl-sn-glycero-3-phosphoethanolamine (n-C12:0) [cytosol]

7. 2-Acyl-sn-glycero-3-phosphoethanolamine (n-C14:0) transporter via facilitated diffusion (periplasm)
   2-Acyl-sn-glycero-3-phosphoethanolamine (n-C14:0) [periplasm] => 2-Acyl-sn-glycero-3-phosphoethanolamine (n-C14:0) [cytosol]

8. 2-Acyl-sn-glycero-3-phosphoethanolamine (n-C14:1) transporter via facilitated diffusion (periplasm)
   2-Acyl-sn-glycero-3-phosphoethanolamine (n-C14:1) [periplasm] => 2-Acyl-sn-glycero-3-phosphoethanolamine (n-C14:1) [cytosol]

9. 2-Acyl-sn-glycero-3-phosphoethanolamine (n-C16:0) transporter via facilitated diffusion (periplasm)
   2-Acyl-sn-glycero-3-phosphoethanolamine (n-C16:0) [periplasm] => 2-Acyl-sn-glycero-3-phosphoethanolamine (n-C16:0) [cytosol]

10. 2-Acyl-sn-glycero-3-phosphoethanolamine (n-C16:1) transporter via facilitated diffusion (periplasm)
   2-Acyl-sn-glycero-3-phosphoethanolamine (n-C16:1) [periplasm] => 2-Acyl-sn-glycero-3-phosphoethanolamine (n-C16:1) [cytosol]

11. 2-Acyl-sn-glycero-3-phosphoethanolamine (n-C18:0) transporter via facilitated diffusion (periplasm)
   2-Acyl-sn-glycero-3-phosphoethanolamine (n-C18:0) [periplasm] => 2-Acyl-sn-glycero-3-phosphoethanolamine (n-C18:0) [cytosol]

12. 2-Acyl-sn-glycero-3-phosphoethanolamine (n-C18:1) transporter via facilitated diffusion (periplasm)
   2-Acyl-sn-glycero-3-phosphoethanolamine (n-C18:1) [periplasm] => 2-Acyl-sn-glycero-3-phosphoethanolamine (n-C18:1) [cytosol]

13. 2-Acyl-sn-glycero-3-phosphoglycerol (n-C12:0) transporter via facilitated diffusion (periplasm)
   2-Acyl-sn-glycero-3-phosphoglycerol (n-C12:0) [periplasm] => 2-Acyl-sn-glycero-3-phosphoglycerol (n-C12:0) [cytosol]

14. 2-Acyl-sn-glycero-3-phosphoglycerol (n-C14:0) transporter via facilitated diffusion (periplasm)
   2-Acyl-sn-glycero-3-phosphoglycerol (n-C14:0) [periplasm] => 2-Acyl-sn-glycero-3-phosphoglycerol (n-C14:0) [cytosol]

15. 2-Acyl-sn-glycero-3-phosphoglycerol (n-C14:1) transporter via facilitated diffusion (periplasm)
   2-Acyl-sn-glycero-3-phosphoglycerol (n-C14:1) [periplasm] => 2-Acyl-sn-glycero-3-phosphoglycerol (n-C14:1) [cytosol]

16. 2-Acyl-sn-glycero-3-phosphoglycerol (n-C16:0) transporter via facilitated diffusion (periplasm)
   2-Acyl-sn-glycero-3-phosphoglycerol (n-C16:0) [periplasm] => 2-Acyl-sn-glycero-3-phosphoglycerol (n-C16:0) [cytosol]

17. 2-Acyl-sn-glycero-3-phosphoglycerol (n-C16:1) transporter via facilitated diffusion (periplasm)
   2-Acyl-sn-glycero-3-phosphoglycerol (n-C16:1) [periplasm] => 2-Acyl-sn-glycero-3-phosphoglycerol (n-C16:1) [cytosol]

18. 2-Acyl-sn-glycero-3-phosphoglycerol (n-C18:0) transporter via facilitated diffusion (periplasm)
   2-Acyl-sn-glycero-3-phosphoglycerol (n-C18:0) [periplasm] => 2-Acyl-sn-glycero-3-phosphoglycerol (n-C18:0) [cytosol]

19. 2-Acyl-sn-glycero-3-phosphoglycerol (n-C18:1) transporter via facilitated diffusion (periplasm)
   2-Acyl-sn-glycero-3-phosphoglycerol (n-C18:1) [periplasm] => 2-Acyl-sn-glycero-3-phosphoglycerol (n-C18:1) [cytosol]

20. 2DHGLCNkt tpp
   H+ [periplasm] + 2-Dehydro-D-gluconate [periplasm] => H+ [cytosol] + 2-Dehydro-D-gluconate [cytosol]

21. Acetate reversible transport via proton symport (periplasm)
   Acetate [periplasm] + H+ [periplasm] <=> Acetate [cytosol] + H+ [cytosol]
   Genes: WP_092312955.1

22. Arginine/agmatine antiport (periplasm)
   Agmatine [cytosol] + L-Arginine [periplasm] <=> L-Arginine [cytosol] + Agmatine [periplasm]
   Genes: WP_092311217.1

23. Aspartate transport via proton symport (2 H) (periplasm)
   L-Aspartate [periplasm] + 2 H+ [periplasm] => L-Aspartate [cytosol] + 2 H+ [cytosol]
   Genes: WP_092312955.1

24. L-aspartate transport in via proton symport (periplasm)
   L-Aspartate [periplasm] + H+ [periplasm] => L-Aspartate [cytosol] + H+ [cytosol]
   Genes: WP_092308407.1

25. Benzoate transport in via proton symport (periplasm)
   H+ [periplasm] + Benzoate [periplasm] => H+ [cytosol] + Benzoate [cytosol]
   Genes: WP_092312955.1

26. Cadmium (Cd+2) transport out via proton antiport (periplasm)
   Cadmium [cytosol] + H+ [periplasm] + Potassium [periplasm] => H+ [cytosol] + Potassium [cytosol] + Cadmium [periplasm]
   Genes: WP_092307349.1 and WP_092309944.1 and WP_092312195.1 and WP_092312556.1

27. CO2 transporter via diffusion (periplasm)
   CO2 [periplasm] <=> CO2 [cytosol]
   Genes: none (spontaneous)

28. Cobalt transport out via proton antiporter (periplasm)
   Co2+ [cytosol] + H+ [periplasm] + Potassium [periplasm] => H+ [cytosol] + Potassium [cytosol] + Co2+ [periplasm]
   Genes: WP_092307349.1 and WP_092309944.1 and WP_092312195.1 and WP_092312556.1

29. L-carnitine outward transport (H+ antiport)
   L-Carnitine [periplasm] + H+ [periplasm] <=> L-Carnitine [cytosol] + H+ [cytosol]
   Genes: WP_092307240.1

30. D-alanine transport in via proton symport (periplasm)
   D-Alanine [periplasm] + H+ [periplasm] => D-Alanine [cytosol] + H+ [cytosol]

31. Ethanol reversible transport via diffusion (periplasm)
   Ethanol [periplasm] <=> Ethanol [cytosol]
   Genes: none (spontaneous)

32. Iron(II) transport out via antiport (periplasm)
   Fe2+ [cytosol] + H+ [periplasm] + Potassium [periplasm] => H+ [cytosol] + Potassium [cytosol] + Fe2+ [periplasm]
   Genes: WP_092307349.1 and WP_092309944.1 and WP_092312195.1 and WP_092312556.1

33. Enterochelin transport (secretion)
   Enterochelin [cytosol] + H+ [periplasm] => H+ [cytosol] + Enterochelin [periplasm]
   Genes: WP_092307631.1

34. Fumarate transport via proton symport (2 H) (periplasm)
   Fumarate [periplasm] + 2 H+ [periplasm] => Fumarate [cytosol] + 2 H+ [cytosol]
   Genes: WP_092312955.1

35. D-galactose transport in via proton symport (periplasm)
   D-Galactose [periplasm] + H+ [periplasm] => D-Galactose [cytosol] + H+ [cytosol]

36. D-galacturonate transport via proton symport, reversible (periplasm)
   D-Galacturonate [periplasm] + H+ [periplasm] <=> D-Galacturonate [cytosol] + H+ [cytosol]
   Genes: WP_092306424.1

37. D-glucuronate transport via proton symport, reversible (periplasm)
   D-Glucuronate [periplasm] + H+ [periplasm] <=> D-Glucuronate [cytosol] + H+ [cytosol]
   Genes: WP_092306424.1

38. L-glutamate transport via proton symport, reversible (periplasm)
   L-Glutamate [periplasm] + H+ [periplasm] <=> L-Glutamate [cytosol] + H+ [cytosol]
   Genes: WP_092308407.1

39. Glycerol transport via channel (periplasm)
   Glycerol [cytosol] <=> Glycerol [periplasm]
   Genes: none (spontaneous)

40. H2O transport via diffusion (periplasm)
   H2O [periplasm] <=> H2O [cytosol]
   Genes: none (spontaneous)

41. KDO(2)-lipid IV A transport via ABC system (periplasm)
   ATP [cytosol] + H2O [cytosol] + KDO(2)-lipid IV(A) [cytosol] => ADP [cytosol] + H+ [cytosol] + Phosphate [cytosol] + KDO(2)-lipid IV(A) [periplasm]
   Genes: WP_092308516.1 or WP_092312347.1

42. L-leucine transport via ABC system (periplasm)
   ATP [cytosol] + H2O [cytosol] + L-Leucine [periplasm] => ADP [cytosol] + H+ [cytosol] + L-Leucine [cytosol] + Phosphate [cytosol]

43. L-lysine transport out via proton antiport (cytoplasm to periplasm)
   L-Lysine [cytosol] + H+ [periplasm] => H+ [cytosol] + L-Lysine [periplasm]
   Genes: WP_092306787.1

44. D-Malate transport via proton symport (2 H) (periplasm)
   2 H+ [periplasm] + D-Malate [periplasm] => 2 H+ [cytosol] + D-Malate [cytosol]
   Genes: WP_092312955.1

45. Malate transport via proton symport (2 H) (periplasm)
   2 H+ [periplasm] + L-Malate [periplasm] => 2 H+ [cytosol] + L-Malate [cytosol]
   Genes: WP_092312955.1

46. Methanol reversible transport via diffusion (periplasm)
   Methanol [periplasm] <=> Methanol [cytosol]
   Genes: none (spontaneous)

47. Nickel transport out via antiport (periplasm)
   Nickel [cytosol] + H+ [periplasm] + Potassium [periplasm] => H+ [cytosol] + Potassium [cytosol] + Nickel [periplasm]
   Genes: WP_092307349.1 and WP_092309944.1 and WP_092312195.1 and WP_092312556.1

48. Oxaloacetate transport via proton symport 2 H  periplasm
   2 H+ [periplasm] + Oxaloacetate [periplasm] => 2 H+ [cytosol] + Oxaloacetate [cytosol]
   Genes: WP_092312955.1

49. Orotate transport via proton symport (2 H) (periplasm)
   2 H+ [periplasm] + Orotate [periplasm] => 2 H+ [cytosol] + Orotate [cytosol]
   Genes: WP_092312955.1

50. Oxalate:Formate antiporter (periplasm)
   Formate [cytosol] + Oxalate [periplasm] <=> Oxalate [cytosol] + Formate [periplasm]

51. Phosphatidate transport via ABC system (n-C12:0, periplasm)
   ATP [cytosol] + H2O [cytosol] + 1,2-didodecanoyl-sn-glycerol 3-phosphate [cytosol] => ADP [cytosol] + H+ [cytosol] + Phosphate [cytosol] + 1,2-didodecanoyl-sn-glycerol 3-phosphate [periplasm]
   Genes: WP_092308516.1 or WP_092312347.1

52. Phosphatidate transport via ABC system (n-C14:0, periplasm)
   ATP [cytosol] + H2O [cytosol] + 1,2-ditetradecanoyl-sn-glycerol 3-phosphate [cytosol] => ADP [cytosol] + H+ [cytosol] + Phosphate [cytosol] + 1,2-ditetradecanoyl-sn-glycerol 3-phosphate [periplasm]
   Genes: WP_092308516.1 or WP_092312347.1

53. Phosphatidate transport via ABC system (n-C14:1, periplasm)
   ATP [cytosol] + H2O [cytosol] + 1,2-ditetradec-7-enoyl-sn-glycerol 3-phosphate [cytosol] => ADP [cytosol] + H+ [cytosol] + Phosphate [cytosol] + 1,2-ditetradec-7-enoyl-sn-glycerol 3-phosphate [periplasm]
   Genes: WP_092308516.1 or WP_092312347.1

54. Phosphatidate transport via ABC system (n-C16:0, periplasm)
   ATP [cytosol] + H2O [cytosol] + 1,2-dihexadecanoyl-sn-glycerol 3-phosphate [cytosol] => ADP [cytosol] + H+ [cytosol] + Phosphate [cytosol] + 1,2-dihexadecanoyl-sn-glycerol 3-phosphate [periplasm]
   Genes: WP_092308516.1 or WP_092312347.1

55. Phosphatidate transport via ABC system (n-C16:1, periplasm)
   ATP [cytosol] + H2O [cytosol] + 1,2-dihexadec-9-enoyl-sn-glycerol 3-phosphate [cytosol] => ADP [cytosol] + H+ [cytosol] + Phosphate [cytosol] + 1,2-dihexadec-9-enoyl-sn-glycerol 3-phosphate [periplasm]
   Genes: WP_092308516.1 or WP_092312347.1

56. Phosphatidylethanolamine transport via ABC system (n-C12:0, periplasm)
   ATP [cytosol] + H2O [cytosol] + Phosphatidylethanolamine (didodecanoyl, n-C12:0) [cytosol] => ADP [cytosol] + H+ [cytosol] + Phosphate [cytosol] + Phosphatidylethanolamine (didodecanoyl, n-C12:0) [periplasm]
   Genes: WP_092308516.1 or WP_092312347.1

57. Phosphatidylethanolamine transport via ABC system (n-C14:0, periplasm)
   ATP [cytosol] + H2O [cytosol] + Phosphatidylethanolamine (ditetradecanoyl, n-C14:0) [cytosol] => ADP [cytosol] + H+ [cytosol] + Phosphate [cytosol] + Phosphatidylethanolamine (ditetradecanoyl, n-C14:0) [periplasm]
   Genes: WP_092308516.1 or WP_092312347.1

58. Phosphatidylethanolamine transport via ABC system (n-C14:1, periplasm)
   ATP [cytosol] + H2O [cytosol] + Phosphatidylethanolamine (ditetradec-7-enoyl, n-C14:1) [cytosol] => ADP [cytosol] + H+ [cytosol] + Phosphate [cytosol] + Phosphatidylethanolamine (ditetradec-7-enoyl, n-C14:1) [periplasm]
   Genes: WP_092308516.1 or WP_092312347.1

59. Phosphatidylethanolamine transport via ABC system (n-C16:0, periplasm)
   ATP [cytosol] + H2O [cytosol] + Phosphatidylethanolamine (dihexadecanoyl, n-C16:0) [cytosol] => ADP [cytosol] + H+ [cytosol] + Phosphate [cytosol] + Phosphatidylethanolamine (dihexadecanoyl, n-C16:0) [periplasm]
   Genes: WP_092308516.1 or WP_092312347.1

60. Phosphatidylethanolamine transport via ABC system (n-C16:1, periplasm)
   ATP [cytosol] + H2O [cytosol] + Phosphatidylethanolamine (dihexadec-9enoyl, n-C16:1) [cytosol] => ADP [cytosol] + H+ [cytosol] + Phosphate [cytosol] + Phosphatidylethanolamine (dihexadec-9enoyl, n-C16:1) [periplasm]
   Genes: WP_092308516.1 or WP_092312347.1

61. Phosphatidylethanolamine transport via ABC system (n-C18:0, periplasm)
   ATP [cytosol] + H2O [cytosol] + Phosphatidylethanolamine (dioctadecanoyl, n-C18:0) [cytosol] => ADP [cytosol] + H+ [cytosol] + Phosphate [cytosol] + Phosphatidylethanolamine (dioctadecanoyl, n-C18:0) [periplasm]
   Genes: WP_092308516.1 or WP_092312347.1

62. Phosphatidylethanolamine transport via ABC system (n-C18:1, periplasm)
   ATP [cytosol] + H2O [cytosol] + Phosphatidylethanolamine (dioctadec-11-enoyl, n-C18:1) [cytosol] => ADP [cytosol] + H+ [cytosol] + Phosphate [cytosol] + Phosphatidylethanolamine (dioctadec-11-enoyl, n-C18:1) [periplasm]
   Genes: WP_092308516.1 or WP_092312347.1

63. Phosphatidylglycerol transport via ABC system (n-C12:0, periplasm)
   ATP [cytosol] + H2O [cytosol] + Phosphatidylglycerol (didodecanoyl, n-C12:0) [cytosol] => ADP [cytosol] + H+ [cytosol] + Phosphate [cytosol] + Phosphatidylglycerol (didodecanoyl, n-C12:0) [periplasm]
   Genes: WP_092308516.1 or WP_092312347.1

64. Phosphatidylglycerol transport via ABC system (n-C14:0, periplasm)
   ATP [cytosol] + H2O [cytosol] + Phosphatidylglycerol (ditetradecanoyl, n-C14:0) [cytosol] => ADP [cytosol] + H+ [cytosol] + Phosphate [cytosol] + Phosphatidylglycerol (ditetradecanoyl, n-C14:0) [periplasm]
   Genes: WP_092308516.1 or WP_092312347.1

65. Phosphatidylglycerol transport via ABC system (n-C14:1, periplasm)
   ATP [cytosol] + H2O [cytosol] + Phosphatidylglycerol (ditetradec-7-enoyl, n-C14:1) [cytosol] => ADP [cytosol] + H+ [cytosol] + Phosphate [cytosol] + Phosphatidylglycerol (ditetradec-7-enoyl, n-C14:1) [periplasm]
   Genes: WP_092308516.1 or WP_092312347.1

66. Phosphatidylglycerol transport via ABC system (n-C16:0, periplasm)
   ATP [cytosol] + H2O [cytosol] + Phosphatidylglycerol (dihexadecanoyl, n-C16:0) [cytosol] => ADP [cytosol] + H+ [cytosol] + Phosphate [cytosol] + Phosphatidylglycerol (dihexadecanoyl, n-C16:0) [periplasm]
   Genes: WP_092308516.1 or WP_092312347.1

67. Phosphatidylglycerol transport via ABC system (n-C16:1, periplasm)
   ATP [cytosol] + H2O [cytosol] + Phosphatidylglycerol (dihexadec-9-enoyl, n-C16:1) [cytosol] => ADP [cytosol] + H+ [cytosol] + Phosphate [cytosol] + Phosphatidylglycerol (dihexadec-9-enoyl, n-C16:1) [periplasm]
   Genes: WP_092308516.1 or WP_092312347.1

68. Phosphatidylglycerol transport via ABC system (n-C18:0, periplasm)
   ATP [cytosol] + H2O [cytosol] + Phosphatidylglycerol (dioctadecanoyl, n-C18:0) [cytosol] => ADP [cytosol] + H+ [cytosol] + Phosphate [cytosol] + Phosphatidylglycerol (dioctadecanoyl, n-C18:0) [periplasm]
   Genes: WP_092308516.1 or WP_092312347.1

69. Phosphatidylglycerol transport via ABC system (n-C18:1, periplasm)
   ATP [cytosol] + H2O [cytosol] + Phosphatidylglycerol (dioctadec-11-enoyl, n-C18:1) [cytosol] => ADP [cytosol] + H+ [cytosol] + Phosphate [cytosol] + Phosphatidylglycerol (dioctadec-11-enoyl, n-C18:1) [periplasm]
   Genes: WP_092308516.1 or WP_092312347.1

70. Phosphatidylglycerophosphate transport via ABC system (n-C12:0, periplasm)
   ATP [cytosol] + H2O [cytosol] + Phosphatidylglycerophosphate (didodecanoyl, n-C12:0) [cytosol] => ADP [cytosol] + H+ [cytosol] + Phosphate [cytosol] + Phosphatidylglycerophosphate (didodecanoyl, n-C12:0) [periplasm]
   Genes: WP_092308516.1 or WP_092312347.1

71. Phosphatidylglycerophosphate transport via ABC system (n-C14:0, periplasm)
   ATP [cytosol] + H2O [cytosol] + Phosphatidylglycerophosphate (ditetradecanoyl, n-C14:0) [cytosol] => ADP [cytosol] + H+ [cytosol] + Phosphate [cytosol] + Phosphatidylglycerophosphate (ditetradecanoyl, n-C14:0) [periplasm]
   Genes: WP_092308516.1 or WP_092312347.1

72. Phosphatidylglycerophosphate transport via ABC system (n-C14:1, periplasm)
   ATP [cytosol] + H2O [cytosol] + Phosphatidylglycerophosphate (ditetradec-7-enoyl, n-C14:1) [cytosol] => ADP [cytosol] + H+ [cytosol] + Phosphate [cytosol] + Phosphatidylglycerophosphate (ditetradec-7-enoyl, n-C14:1) [periplasm]
   Genes: WP_092308516.1 or WP_092312347.1

73. Phosphatidylglycerophosphate transport via ABC system (n-C16:0, periplasm)
   ATP [cytosol] + H2O [cytosol] + Phosphatidylglycerophosphate (dihexadecanoyl, n-C16:0) [cytosol] => ADP [cytosol] + H+ [cytosol] + Phosphate [cytosol] + Phosphatidylglycerophosphate (dihexadecanoyl, n-C16:0) [periplasm]
   Genes: WP_092308516.1 or WP_092312347.1

74. Phosphatidylglycerophosphate transport via ABC system (n-C16:1, periplasm)
   ATP [cytosol] + H2O [cytosol] + Phosphatidylglycerophosphate (dihexadec-9-enoyl, n-C16:1) [cytosol] => ADP [cytosol] + H+ [cytosol] + Phosphate [cytosol] + Phosphatidylglycerophosphate (dihexadec-9-enoyl, n-C16:1) [periplasm]
   Genes: WP_092308516.1 or WP_092312347.1

75. Phosphatidylglycerophosphate transport via ABC system (n-C18:0, periplasm)
   ATP [cytosol] + H2O [cytosol] + Phosphatidylglycerophosphate (dioctadecanoyl, n-C18:0) [cytosol] => ADP [cytosol] + H+ [cytosol] + Phosphate [cytosol] + Phosphatidylglycerophosphate (dioctadecanoyl, n-C18:0) [periplasm]
   Genes: WP_092308516.1 or WP_092312347.1

76. Phosphatidylglycerophosphate transport via ABC system (n-C18:1, periplasm)
   ATP [cytosol] + H2O [cytosol] + Phosphatidylglycerophosphate (dioctadec-11-enoyl, n-C18:1) [cytosol] => ADP [cytosol] + H+ [cytosol] + Phosphate [cytosol] + Phosphatidylglycerophosphate (dioctadec-11-enoyl, n-C18:1) [periplasm]
   Genes: WP_092308516.1 or WP_092312347.1

77. Inorganic diphosphatase (one proton translocation) (periplasm), EC 3.6.1.1
   H2O [cytosol] + Diphosphate [cytosol] => 2 Phosphate [cytosol] + H+ [periplasm]
   Genes: WP_092308472.1

78. H+/Propionate symporter (periplasm)
   H+ [periplasm] + Propionate (n-C3:0) [periplasm] => H+ [cytosol] + Propionate (n-C3:0) [cytosol]

79. L-proline reversible transport via proton symport (periplasm)
   H+ [periplasm] + L-Proline [periplasm] <=> H+ [cytosol] + L-Proline [cytosol]
   Genes: WP_092307240.1

80. D-ribose transport via ABC system (periplasm), EC 3.6.3.17
   ATP [cytosol] + H2O [cytosol] + D-Ribose [periplasm] => ADP [cytosol] + H+ [cytosol] + Phosphate [cytosol] + D-Ribose [cytosol]
   Genes: WP_092306470.1

81. Salmochelin S4 transport via ABC system periplasm
   ATP [cytosol] + H2O [cytosol] + Salmochelin-S4 [cytosol] => ADP [cytosol] + H+ [cytosol] + Phosphate [cytosol] + Salmochelin-S4 [periplasm]

82. Shikimate transport in via proton symport (periplasm)
   H+ [periplasm] + Shikimate [periplasm] => H+ [cytosol] + Shikimate [cytosol]
   Genes: WP_092313009.1

83. D-tartrate transport via proton symport (3 H) (periplasm)
   3 H+ [periplasm] + D-tartrate [periplasm] => 3 H+ [cytosol] + D-tartrate [cytosol]

84. UHBZ1t LPAREN pp RPAREN
   H+ [periplasm] + 4-Hydroxybenzoate [periplasm] <=> 4-Hydroxybenzoate [cytosol] + H+ [cytosol]

85. L-valine reversible transport via proton symport (periplasm)
   H+ [periplasm] + L-Valine [periplasm] <=> H+ [cytosol] + L-Valine [cytosol]

86. Zinc transport out via antiport (periplasm)
   Zinc [cytosol] + H+ [periplasm] + Potassium [periplasm] => H+ [cytosol] + Potassium [cytosol] + Zinc [periplasm]
   Genes: WP_092307349.1 and WP_092309944.1 and WP_092312195.1 and WP_092312556.1

87. Arsenate reversible transport via symport (periplasm)
   H+ [periplasm] + Arsenate [periplasm] <=> Arsenate [cytosol] + H+ [cytosol]
   Genes: WP_092311628.1

88. Arsenate transporter via sodium antiport (periplasm)
   Arsenate [cytosol] + Sodium [periplasm] => Sodium [cytosol] + Arsenate [periplasm]
   Genes: WP_092307654.1

89. D-carnitine outward transport (H+ antiport)
   D-Carnitine [periplasm] + H+ [periplasm] <=> D-Carnitine [cytosol] + H+ [cytosol]
   Genes: WP_092307240.1

90. L-carnitine/D-carnitine antiporter (periplasm)
   D-Carnitine [cytosol] + L-Carnitine [periplasm] => L-Carnitine [cytosol] + D-Carnitine [periplasm]

91. L-cysteine uptake via ABC system (periplasm), EC 3.6.3.21
   ATP [cytosol] + H2O [cytosol] + L-Cysteine [periplasm] => ADP [cytosol] + L-Cysteine [cytosol] + H+ [cytosol] + Phosphate [cytosol]

92. L-cysteine export via facilitated transport
   L-Cysteine [cytosol] => L-Cysteine [periplasm]
   Genes: WP_092310814.1

93. D-arabinose transport via ABC system (periplasm)
   ATP [cytosol] + H2O [cytosol] + D Arabinose [periplasm] => ADP [cytosol] + H+ [cytosol] + Phosphate [cytosol] + D Arabinose [cytosol]

94. D-arabinose transport via proton antiport (periplasm)
   H+ [periplasm] + D Arabinose [cytosol] => H+ [cytosol] + D Arabinose [periplasm]
   Genes: WP_092311889.1

95. Indole transport via proton symport, irreversible (periplasm)
   H+ [cytosol] + Indole [cytosol] => H+ [periplasm] + Indole [periplasm]
   Genes: WP_092311445.1 or (WP_092309479.1 and WP_092311448.1) or (WP_092308183.1 and WP_092309479.1 and WP_092311448.1)

96. Indole transport via proton symport, reversible (periplasm)
   H+ [periplasm] + Indole [periplasm] <=> H+ [cytosol] + Indole [cytosol]

97. Succinate transport via proton symport (2 H) (periplasm)
   2 H+ [periplasm] + Succinate [periplasm] => 2 H+ [cytosol] + Succinate [cytosol]
   Genes: WP_092312955.1

98. Succinate transport out via proton antiport (periplasm)
   Succinate [cytosol] + H+ [periplasm] => H+ [cytosol] + Succinate [periplasm]

Genes: WP_092312955.1, WP_092311217.1, WP_092311628.1, WP_092307654.1, WP_092308407.1, WP_092307349.1, WP_092309944.1, WP_092312195.1, WP_092312556.1, WP_092307240.1, WP_092310814.1, WP_092311889.1, WP_092307631.1, WP_092306424.1, WP_092311445.1, WP_092309479.1, WP_092311448.1, WP_092308183.1, WP_092308516.1, WP_092312347.1, WP_092306787.1, WP_092308472.1, WP_092306470.1, WP_092313009.1